phosphatidate metabolism, as a signaling molecule

Organism: Glycine max
Source: SoyCyc table of 20230103 (computationally predicted pathway/genome database)

Identifier: PWY-7039
Synonyms: PA metabolism
Pathway class: Phospholipid Biosynthesis
Evidence in the reference record: computational

Summary (from the reference record of this pathway):
Phosphatidate (PA) is an intermediate in structural lipid biosynthesis (see phospholipid biosynthesis II and triacylglycerol biosynthesis). PA has also emerged as an important second messenger in plants as it was known for animals. In plants, PA is rapidly and transiently generated in response to a number of biotic (pathogens) and abiotic (such as cold and salt stress) stimulates (reviewed in [PMID 16023886]). Using a so-called differential labeling method, it was shown that there are two pathways, the phospholipase C and diacylglycerol kinase pathway (PLC pathway), and the phospholipase D pathway (PLD pathway), that generate PA as a signaling molecule in response to environmental signals (reviewed in [PMID 19394438]). In the PLC pathway, phosphatidylinositol-4,5-bisphosphate, derived from phosphatidylinositol, is converted to diacylglycerol which is rapidly phosphorylated to PA. In the PLD pathway, PA is directly formed from structural lipid phosphatidylcholine. The two pathways are differentially activated in response to different stimulates [PMID 16023886]. Once formed, PA can be further converted to diacylglycerol pyrophosphate (DGPP) by PA kinase (reviewed in [PMID 16469533]). This is a possible mechanism in PA attenuation. Interestingly, mammals do not seem to have PA kinase activity.

Reaction steps:
1. a 1,2-diacyl-sn-glycerol 3-diphosphate + H2O => a phosphatidate + phosphate + H+ (EC 3.6.1.75; RXN-11277)
   enzyme: diacylglycerol pyrophosphate phosphatase, encoded by Glyma.20G121300, Glyma.10G270000, Glyma.11G165300, Glyma.09G115800, Glyma.18G058400
   follows step 5
2. a 1-phosphatidyl-1D-myo-inositol 4,5-bisphosphate + H2O => a 1,2-diacyl-sn-glycerol + D-myo-inositol (1,4,5)-trisphosphate + H+ (EC 3.1.4.11; 3.1.4.11-RXN)
   enzyme: 1-phosphatidylinositol-4,5-bisphosphate phosphodiesterase, encoded by Glyma.02G102700, Glyma.02G257000, Glyma.02G226800, Glyma.02G257200, Glyma.02G257100, Glyma.11G230000, Glyma.11G229900, Glyma.11G230100, Glyma.14G059732, Glyma.14G059200, Glyma.14G059400, Glyma.14G059666, Glyma.14G193800, Glyma.14G082400, Glyma.14G059300, Glyma.19G032800, Glyma.18G027300, Glyma.18G027200, Glyma.18G027100
3. ATP + a 1,2-diacyl-sn-glycerol => H+ + a phosphatidate + ADP (EC 2.7.1.107; DIACYLGLYKIN-RXN)
   enzyme: diacylglycerol kinase, encoded by Glyma.04G143000, Glyma.17G077100, Glyma.17G067400, Glyma.02G265900, Glyma.02G092300, Glyma.02G164300, Glyma.12G200100, Glyma.12G146700, Glyma.10G102440, Glyma.08G003900, Glyma.11G146900, Glyma.09G254500, Glyma.13G093100, Glyma.13G302166, Glyma.05G196100, Glyma.05G022500, Glyma.14G051800, Glyma.06G254900, Glyma.06G223900, Glyma.06G299200, Glyma.18G238500, Glyma.18G290300, Glyma.18G290400
4. a phosphatidylcholine + H2O => a phosphatidate + choline + H+ (EC 3.1.4.4; PHOSCHOL-RXN)
   enzyme: phosphatidylcholine cholineesterase, encoded by Glyma.04G020400, Glyma.04G067100, Glyma.04G060900, Glyma.20G049901, Glyma.20G238000, Glyma.02G093500, Glyma.02G188800, Glyma.10G150250, Glyma.08G194100, Glyma.08G126700, Glyma.08G211700, Glyma.01G162100, Glyma.01G215100, Glyma.01G229132, Glyma.01G215300, Glyma.15G008433, Glyma.15G008500, Glyma.15G152100, Glyma.15G008367, Glyma.15G023500, Glyma.07G031100, Glyma.07G010900, Glyma.07G080400, Glyma.11G081500, Glyma.09G041400, Glyma.09G055301, Glyma.13G351125, Glyma.13G364900, Glyma.05G168300, Glyma.14G139200, Glyma.06G068700, Glyma.06G020500, Glyma.06G061500, Glyma.06G068600, Glyma.03G018900, Glyma.19G034832, Glyma.18G288600
5. a phosphatidate + ATP <=> a 1,2-diacyl-sn-glycerol 3-diphosphate + ADP (EC 2.7.4; RXN-13336)
   no enzyme is linked to this step in the database
   follows step 1, 3

Genes (84): Glyma.20G121300, Glyma.10G270000, Glyma.11G165300, Glyma.09G115800, Glyma.18G058400, Glyma.02G102700, Glyma.02G257000, Glyma.02G226800, Glyma.02G257200, Glyma.02G257100, Glyma.11G230000, Glyma.11G229900, Glyma.11G230100, Glyma.14G059732, Glyma.14G059200, Glyma.14G059400, Glyma.14G059666, Glyma.14G193800, Glyma.14G082400, Glyma.14G059300, Glyma.19G032800, Glyma.18G027300, Glyma.18G027200, Glyma.18G027100, Glyma.04G143000, Glyma.17G077100, Glyma.17G067400, Glyma.02G265900, Glyma.02G092300, Glyma.02G164300, Glyma.12G200100, Glyma.12G146700, Glyma.10G102440, Glyma.08G003900, Glyma.11G146900, Glyma.09G254500, Glyma.13G093100, Glyma.13G302166, Glyma.05G196100, Glyma.05G022500, Glyma.14G051800, Glyma.06G254900, Glyma.06G223900, Glyma.06G299200, Glyma.18G238500, Glyma.18G290300, Glyma.18G290400, Glyma.04G020400, Glyma.04G067100, Glyma.04G060900, Glyma.20G049901, Glyma.20G238000, Glyma.02G093500, Glyma.02G188800, Glyma.10G150250, Glyma.08G194100, Glyma.08G126700, Glyma.08G211700, Glyma.01G162100, Glyma.01G215100, Glyma.01G229132, Glyma.01G215300, Glyma.15G008433, Glyma.15G008500, Glyma.15G152100, Glyma.15G008367, Glyma.15G023500, Glyma.07G031100, Glyma.07G010900, Glyma.07G080400, Glyma.11G081500, Glyma.09G041400, Glyma.09G055301, Glyma.13G351125, Glyma.13G364900, Glyma.05G168300, Glyma.14G139200, Glyma.06G068700, Glyma.06G020500, Glyma.06G061500, Glyma.06G068600, Glyma.03G018900, Glyma.19G034832, Glyma.18G288600
